# Aminobenzoate degradation - Mucilaginibacter ginkgonis
KEGG pathway mgik00627
Organism: Mucilaginibacter ginkgonis (Prokaryotes > Bacteria > Bacteroidota > Mucilaginibacter)
The steps and any description are KEGG's general ones. This genome's genes are matched to them by orthology.
Class: Metabolism > Xenobiotics biodegradation and metabolism

Reactions:
- Benzoyl phosphate => Benzoate. Benzoyl phosphate + H2O <=> Benzoate + Orthophosphate (R01421, EC 3.6.1.7). Catalysed by acylphosphatase: GO620_011465.
- Phenol => 4-Hydroxybenzoate. 4-Hydroxybenzoate <=> Phenol + CO2 (R01238, EC 4.1.1.61). Catalysed by flavin prenyltransferase: GO620_005640.
- Benzamide => Benzoate. Benzamide + H2O <=> Benzoate + Ammonia (R05590, EC 3.5.1.4). Catalysed by amidase: GO620_004100.
